Organism: Brevundimonas naejangsanensis. Proteins placed by automatic annotation (unreviewed entries).

Sub-pathway: pyridoxal 5'-phosphate from pyridoxine 5'-phosphate
Step 1 of 1: pyridoxal 5'-phosphate synthase (EC 1.4.3.5). Genes: pdxH (DA69_04850, A0A172Y4K6), pdxH (D8I30_11980, A0A494RHG3)
  pyridoxine 5'-phosphate + O2 = pyridoxal 5'-phosphate + H2O2 [RHEA:15149]
  pyridoxamine 5'-phosphate + O2 + H2O = pyridoxal 5'-phosphate + H2O2 + NH4(+) [RHEA:15817]

Pathway: pyridoxal 5'-phosphate salvage (cofactor metabolism) in Brevundimonas naejangsanensis.
